Pathway: Glycolysis / Gluconeogenesis - Bradyrhizobium quebecense
KEGG pathway bqb00010
Organism: Bradyrhizobium quebecense (Prokaryotes > Bacteria > Alphaproteobacteria > Bradyrhizobium)
The steps and any description are KEGG's general ones. This genome's genes are matched to them by orthology.
Class: Metabolism > Carbohydrate metabolism

Glycolysis (Embden-Meyerhof pathway), glucose => pyruvate (module M00001, complete in this genome):
Step 1: alpha-D-Glucose => alpha-D-Glucose 6-phosphate. Polyphosphate + alpha-D-Glucose <=> Polyphosphate + alpha-D-Glucose 6-phosphate (R02189, EC 2.7.1.63). Catalysed by polyphosphate glucokinase: J4P68_0037780.
Step 2: alpha-D-Glucose 6-phosphate <=> D-Fructose 6-phosphate (R13199, EC 5.3.1.9). Catalysed by transaldolase / glucose-6-phosphate isomerase: J4P68_0009440.
Step 3: D-Fructose 6-phosphate => D-Fructose 1,6-bisphosphate. ATP + D-Fructose 6-phosphate <=> ADP + D-Fructose 1,6-bisphosphate (R00756, EC 2.7.1.11). Catalysed by ATP-dependent phosphofructokinase / diphosphate-dependent phosphofructokinase: J4P68_0034595.
Step 4: D-Fructose 1,6-bisphosphate <=> Glycerone phosphate + D-Glyceraldehyde 3-phosphate (R01068, EC 4.1.2.13). Catalysed by fructose-bisphosphate aldolase, class I: J4P68_0013380; fructose-bisphosphate aldolase, class II: fba (J4P68_0013375), fba (J4P68_0033475).
Step 5: Glycerone phosphate <=> D-Glyceraldehyde 3-phosphate. D-Glyceraldehyde 3-phosphate <=> Glycerone phosphate (R01015, EC 5.3.1.1). Catalysed by triosephosphate isomerase (TIM): tpiA (J4P68_0000670).
Step 6: D-Glyceraldehyde 3-phosphate <=> 3-Phospho-D-glyceroyl phosphate. D-Glyceraldehyde 3-phosphate + Orthophosphate + NAD+ <=> 3-Phospho-D-glyceroyl phosphate + NADH + H+ (R01061, EC 1.2.1.12). Catalysed by glyceraldehyde 3-phosphate dehydrogenase (phosphorylating): gap (J4P68_0013365).
Step 7: 3-Phospho-D-glyceroyl phosphate <=> 3-Phospho-D-glycerate. ATP + 3-Phospho-D-glycerate <=> ADP + 3-Phospho-D-glyceroyl phosphate (R01512, EC 2.7.2.3). Catalysed by phosphoglycerate kinase: J4P68_0013370.
Step 8: 3-Phospho-D-glycerate <=> 2-Phospho-D-glycerate. 2-Phospho-D-glycerate <=> 3-Phospho-D-glycerate (R01518, EC 5.4.2.11). Catalysed by 2,3-bisphosphoglycerate-dependent phosphoglycerate mutase: J4P68_0019530.
Step 9: 2-Phospho-D-glycerate <=> Phosphoenolpyruvate. 2-Phospho-D-glycerate <=> Phosphoenolpyruvate + H2O (R00658, EC 4.2.1.11). Catalysed by enolase 1/2/3: eno (J4P68_0000595).
Step 10: Phosphoenolpyruvate => Pyruvate. ATP + Pyruvate <=> ADP + Phosphoenolpyruvate (R00200, EC 2.7.1.40). Catalysed by pyruvate kinase: pyk (J4P68_0003605), pyk (J4P68_0014235).

Gluconeogenesis, oxaloacetate => fructose-6P (module M00003, complete in this genome):
Step 1: Oxaloacetate => Phosphoenolpyruvate. ATP + Oxaloacetate <=> ADP + Phosphoenolpyruvate + CO2 (R00341, EC 4.1.1.49). Catalysed by phosphoenolpyruvate carboxykinase (ATP): J4P68_0016090.
Step 2: Phosphoenolpyruvate <=> 2-Phospho-D-glycerate. Reaction R00658 (eno), as in step 9 of module M00001.
Step 3: 2-Phospho-D-glycerate <=> 3-Phospho-D-glycerate. Reaction R01518 (J4P68_0019530), as in step 8 of module M00001.
Step 4: 3-Phospho-D-glycerate <=> 3-Phospho-D-glyceroyl phosphate. Reaction R01512 (J4P68_0013370), as in step 7 of module M00001.
Step 5: 3-Phospho-D-glyceroyl phosphate <=> D-Glyceraldehyde 3-phosphate. Reaction R01061 (gap), as in step 6 of module M00001.
Step 6: D-Glyceraldehyde 3-phosphate <=> Glycerone phosphate. Reaction R01015 (tpiA), as in step 5 of module M00001.
Step 7: Glycerone phosphate + D-Glyceraldehyde 3-phosphate <=> D-Fructose 1,6-bisphosphate. Reaction R01068 (J4P68_0013380, fba), as in step 4 of module M00001.
Step 8: D-Fructose 1,6-bisphosphate => D-Fructose 6-phosphate. D-Fructose 1,6-bisphosphate + H2O <=> D-Fructose 6-phosphate + Orthophosphate (R00762, EC 3.1.3.11). Catalysed by fructose-1,6-bisphosphatase I: J4P68_0033460; fructose-1,6-bisphosphatase II / sedoheptulose-1,7-bisphosphatase: glpX (J4P68_0038325).

Pyruvate oxidation, pyruvate => acetyl-CoA (module M00307, complete in this genome):
Step 1: Pyruvate + Thiamin diphosphate => 2-(alpha-Hydroxyethyl)thiamine diphosphate. Pyruvate + Thiamin diphosphate <=> 2-(alpha-Hydroxyethyl)thiamine diphosphate + CO2 (R00014, EC 1.2.4.1). Catalysed by pyruvate dehydrogenase E1 component subunit alpha: pdhA (J4P68_0000570); pyruvate dehydrogenase E1 component subunit beta: J4P68_0000565; pyruvate dehydrogenase E1 component: J4P68_0031280.
Step 2: 2-(alpha-Hydroxyethyl)thiamine diphosphate + Enzyme N6-(lipoyl)lysine <=> [Dihydrolipoyllysine-residue acetyltransferase] S-acetyldihydrolipoyllysine + Thiamin diphosphate (R03270, EC 1.2.4.1). Catalysed by pyruvate dehydrogenase E1 component subunit alpha: pdhA; pyruvate dehydrogenase E1 component subunit beta: J4P68_0000565; pyruvate dehydrogenase E1 component: J4P68_0031280.
Step 3: [Dihydrolipoyllysine-residue acetyltransferase] S-acetyldihydrolipoyllysine <=> Acetyl-CoA + Enzyme N6-(dihydrolipoyl)lysine. Acetyl-CoA + Enzyme N6-(dihydrolipoyl)lysine <=> CoA + [Dihydrolipoyllysine-residue acetyltransferase] S-acetyldihydrolipoyllysine (R02569, EC 2.3.1.12). Catalysed by pyruvate dehydrogenase E2 component (dihydrolipoyllysine-residue acetyltransferase): J4P68_0000555.
Alternative to steps 1-3: Pyruvate => Acetyl-CoA. Pyruvate + CoA + NAD+ <=> Acetyl-CoA + CO2 + NADH + H+ (R00209, EC 1.2.1.104). Catalysed by pyruvate dehydrogenase E1 component subunit alpha: pdhA; pyruvate dehydrogenase E1 component subunit beta: J4P68_0000565; pyruvate dehydrogenase E1 component: J4P68_0031280; dihydrolipoyl dehydrogenase: lpdA (J4P68_0000540), lpdA (J4P68_0018215); pyruvate dehydrogenase E2 component (dihydrolipoyllysine-residue acetyltransferase): J4P68_0000555. Alternatively: 2 Reduced ferredoxin + Acetyl-CoA + CO2 + 2 H+ <=> 2 Oxidized ferredoxin + Pyruvate + CoA (R01196, EC 1.2.7.11). Catalysed by 2-oxoglutarate/2-oxoacid ferredoxin oxidoreductase subunit alpha: J4P68_0009395; 2-oxoglutarate/2-oxoacid ferredoxin oxidoreductase subunit beta: J4P68_0009400.
Step 4: Enzyme N6-(dihydrolipoyl)lysine <=> Enzyme N6-(lipoyl)lysine. Enzyme N6-(dihydrolipoyl)lysine + NAD+ <=> Enzyme N6-(lipoyl)lysine + NADH + H+ (R07618, EC 1.8.1.4). Catalysed by dihydrolipoyl dehydrogenase: lpdA.

Further reactions:
alpha-D-Glucose <=> beta-D-Glucose (R01602, EC 5.1.3.3). Catalysed by aldose 1-epimerase: J4P68_0028585.
beta-D-Glucose => beta-D-Glucose 6-phosphate. Polyphosphate + beta-D-Glucose <=> Polyphosphate + beta-D-Glucose 6-phosphate (R02187, EC 2.7.1.63). Catalysed by polyphosphate glucokinase: J4P68_0037780.
alpha-D-Glucose 6-phosphate <=> beta-D-Glucose 6-phosphate (R02739, EC 5.3.1.9). Catalysed by transaldolase / glucose-6-phosphate isomerase: J4P68_0009440.
alpha-D-Glucose 6-phosphate <=> beta-D-Fructose 6-phosphate (R02740, EC 5.3.1.9). Catalysed by transaldolase / glucose-6-phosphate isomerase: J4P68_0009440.
D-Fructose 6-phosphate <=> D-Fructose 1,6-bisphosphate. Diphosphate + D-Fructose 6-phosphate <=> Orthophosphate + D-Fructose 1,6-bisphosphate (R00764, EC 2.7.1.90). Catalysed by ATP-dependent phosphofructokinase / diphosphate-dependent phosphofructokinase: J4P68_0034595.
Pyruvate <=> Phosphoenolpyruvate. ATP + Pyruvate + Orthophosphate <=> AMP + Phosphoenolpyruvate + Diphosphate (R00206, EC 2.7.9.1). Catalysed by pyruvate, orthophosphate dikinase: ppdK (J4P68_0009135).
Acetate => Acetyl-CoA. ATP + Acetate + CoA <=> AMP + Diphosphate + Acetyl-CoA (R00235, EC 6.2.1.1). Catalysed by acetyl-CoA synthetase: J4P68_0011575, acs (J4P68_0018955), J4P68_0034715, J4P68_0035955.
Acetaldehyde <=> Acetate. Acetaldehyde + NAD+ + H2O <=> Acetate + NADH + H+ (R00710, EC 1.2.1.3). Catalysed by aldehyde dehydrogenase (NAD+): J4P68_0012550, J4P68_0029545, J4P68_0031180, J4P68_0031285.
Acetaldehyde <=> Acetate. Acetaldehyde + NADP+ + H2O <=> Acetate + NADPH + H+ (R00711, EC 1.2.1.-). Catalysed by aldehyde dehydrogenase: J4P68_0005000.
Ethanol <=> Acetaldehyde. Ethanol + NAD+ <=> Acetaldehyde + NADH + H+ (R00754, EC 1.1.1.1). Catalysed by alcohol dehydrogenase: J4P68_0031105; S-(hydroxymethyl)glutathione dehydrogenase / alcohol dehydrogenase: J4P68_0007430, J4P68_0022270, J4P68_0033230; alcohol dehydrogenase, propanol-preferring: J4P68_0027650, J4P68_0031105, J4P68_0037215.
D-Glucose 1-phosphate => alpha-D-Glucose. D-Glucose 1-phosphate + H2O <=> alpha-D-Glucose + Orthophosphate (R00947, EC 3.1.3.10). Catalysed by glucose-1-phosphatase: J4P68_0000745.
D-Glucose 1-phosphate <=> alpha-D-Glucose 6-phosphate (R00959, EC 5.4.2.2). Catalysed by phosphoglucomutase: pgm (J4P68_0010650); phosphomannomutase / phosphoglucomutase: J4P68_0016705.
Ethanol <=> Acetaldehyde. Ethanol + 2 Ferricytochrome c <=> 2 Ferrocytochrome c + Acetaldehyde + 2 H+ (R05198, EC 1.1.2.8). Catalysed by alcohol dehydrogenase (cytochrome c): J4P68_0003415, J4P68_0007575.

Modules complete in this genome:
Glycolysis, core module involving three-carbon compounds (M00002)
Gluconeogenesis, oxaloacetate => fructose-6P (M00003)
Glycolysis (Embden-Meyerhof pathway), glucose => pyruvate (M00001)
Pyruvate oxidation, pyruvate => acetyl-CoA (M00307)
